Chaetoceros_gracilis (zimmermann-kogadeeva-group/Practical_Metabolic_modelling): Fatty acid biosynthesis (part 2 of 3)
Organism: Chaetoceros neogracilis
393 reactions and 20 genes.
The model file names no subsystems; reactions are grouped by the subsystem or pathway that their identifiers have in BiGG, VMH, KEGG or MetaCyc, so a group may be only a fragment of its pathway.

reaction | equation | compartment | EC | gene rule | PMID
PLDPE_DHA_OLE_c: Phospholipase D (22:6(4Z,7Z,10Z,13Z,16Z,19Z)/18:1(9Z)) (phosphatidylethanolamine) | H2O + Phosphatidylethanolamine(22:6(4Z,7Z,10Z,13Z,16Z,19Z)/18:1(9Z)) => Ethanolamine + H+ + 1-4,7,10,13,16,19-docosahexaenoyl-2-9-octadecenoyl-sn-glycerol-3-phosphate | cytosol | - | g8138_t1 | -
PLDPE_HDE_DHA_c: Phospholipase D (16:1(9Z)/22:6(4Z,7Z,10Z,13Z,16Z,19Z)) (phosphatidylethanolamine) | H2O + Phosphatidylethanolamine(16:1(9Z)/22:6(4Z,7Z,10Z,13Z,16Z,19Z)) => Ethanolamine + H+ + 1-9-hexadecenoyl-2-4,7,10,13,16,19-docosahexaenoyl-sn-glycerol-3-phosphate | cytosol | - | g8138_t1 | -
PLDPE_STC_HDE_c: Phospholipase D (18:0/16:1(9Z)) (phosphatidylethanolamine) | H2O + Phosphatidylethanolamine(18:0/16:1(9Z)) => Ethanolamine + H+ + 1-octadecanoyl-2-9-hexadecenoyl-sn-glycerol-3-phosphate | cytosol | - | g8138_t1 | -
PLDPE_DHA_EPA_c: Phospholipase D (22:6(4Z,7Z,10Z,13Z,16Z,19Z)/20:5(5Z,8Z,11Z,14Z,17Z)) (phosphatidylethanolamine) | H2O + Phosphatidylethanolamine(22:6(4Z,7Z,10Z,13Z,16Z,19Z)/20:5(5Z,8Z,11Z,14Z,17Z)) => Ethanolamine + H+ + 1-4,7,10,13,16,19-docosahexaenoyl-2-5,8,11,14,17-eicosapentaenoyl-sn-glycerol-3-phosphate | cytosol | - | g8138_t1 | -
PLDPE_DHA_DHA_c: Phospholipase D (22:6(4Z,7Z,10Z,13Z,16Z,19Z)/22:6(4Z,7Z,10Z,13Z,16Z,19Z)) (phosphatidylethanolamine) | H2O + Phosphatidylethanolamine(22:6(4Z,7Z,10Z,13Z,16Z,19Z)/22:6(4Z,7Z,10Z,13Z,16Z,19Z)) => Ethanolamine + H+ + 1-4,7,10,13,16,19-docosahexaenoyl-2-4,7,10,13,16,19-docosahexaenoyl-sn-glycerol-3-phosphate | cytosol | - | g8138_t1 | -
PLDPE_OLE_MYRS_c: Phospholipase D (18:1(9Z)/14:0) (phosphatidylethanolamine) | Phosphatidylethanolamine(18:1(9Z)/14:0) + H2O => Ethanolamine + H+ + 1-9-octadecenoyl-2-tetradecanoyl-sn-glycerol-3-phosphate | cytosol | - | g8138_t1 | -
PLDPE_HDE_LNA_c: Phospholipase D (16:1(9Z)/18:2(9Z,12Z)) (phosphatidylethanolamine) | H2O + Phosphatidylethanolamine(16:1(9Z)/18:2(9Z,12Z)) => Ethanolamine + H+ + 1-9-hexadecenoyl-2-9,12-octadecadienoyl-sn-glycerol-3-phosphate | cytosol | - | g8138_t1 | -
PLDPE_LNA_LNA_c: Phospholipase D (18:2(9Z,12Z)/18:2(9Z,12Z)) (phosphatidylethanolamine) | H2O + Phosphatidylethanolamine(18:2(9Z,12Z)/18:2(9Z,12Z)) => Ethanolamine + H+ + 1-9,12-octadecadienoyl-2-9,12-octadecadienoyl-sn-glycerol-3-phosphate | cytosol | - | g8138_t1 | -
PLDPE_EPA_ALNA_c: Phospholipase D (20:5(5Z,8Z,11Z,14Z,17Z)/18:3(9Z,12Z,15Z)) (phosphatidylethanolamine) | H2O + Phosphatidylethanolamine(20:5(5Z,8Z,11Z,14Z,17Z)/18:3(9Z,12Z,15Z)) => Ethanolamine + H+ + 1-5,8,11,14,17-eicosapentaenoyl-2-9,12,15-octadecatrienoyl-sn-glycerol-3-phosphate | cytosol | - | g8138_t1 | -
PLDPE_EPA_LNA_c: Phospholipase D (20:5(5Z,8Z,11Z,14Z,17Z)/18:2(9Z,12Z)) (phosphatidylethanolamine) | H2O + Phosphatidylethanolamine(20:5(5Z,8Z,11Z,14Z,17Z)/18:2(9Z,12Z)) => Ethanolamine + H+ + 1-5,8,11,14,17-eicosapentaenoyl-2-9,12-octadecadienoyl-sn-glycerol-3-phosphate | cytosol | - | g8138_t1 | -
PLDPE_HDE_ARA_c: Phospholipase D (16:1(9Z)/20:4(5Z,8Z,11Z,14Z)) (phosphatidylethanolamine) | H2O + Phosphatidylethanolamine(16:1(9Z)/20:4(5Z,8Z,11Z,14Z)) => Ethanolamine + H+ + 1-9-hexadecenoyl-2-5,8,11,14-eicosatetraenoyl-sn-glycerol-3-phosphate | cytosol | - | g8138_t1 | -
PLDPE_HDE_GLNA_c: Phospholipase D (16:1(9Z)/18:3(6Z,9Z,12Z)) (phosphatidylethanolamine) | H2O + Phosphatidylethanolamine(16:1(9Z)/18:3(6Z,9Z,12Z)) => Ethanolamine + H+ + 1-9-hexadecenoyl-2-6,9,12-octadecatrienoyl-sn-glycerol-3-phosphate | cytosol | - | g8138_t1 | -
PLDPE_EPA_ARA_c: Phospholipase D (20:5(5Z,8Z,11Z,14Z,17Z)/20:4(5Z,8Z,11Z,14Z)) (phosphatidylethanolamine) | H2O + Phosphatidylethanolamine(20:5(5Z,8Z,11Z,14Z,17Z)/20:4(5Z,8Z,11Z,14Z)) => Ethanolamine + H+ + 1-5,8,11,14,17-eicosapentaenoyl-2-5,8,11,14-eicosatetraenoyl-sn-glycerol-3-phosphate | cytosol | - | g8138_t1 | -
PLDPE_EPA_GLNA_c: Phospholipase D (20:5(5Z,8Z,11Z,14Z,17Z)/18:3(6Z,9Z,12Z)) (phosphatidylethanolamine) | H2O + Phosphatidylethanolamine(20:5(5Z,8Z,11Z,14Z,17Z)/18:3(6Z,9Z,12Z)) => Ethanolamine + H+ + 1-5,8,11,14,17-eicosapentaenoyl-2-6,9,12-octadecatrienoyl-sn-glycerol-3-phosphate | cytosol | - | g8138_t1 | -
PLDPE_HDE_ALNA_c: Phospholipase D (16:1(9Z)/18:3(9Z,12Z,15Z)) (phosphatidylethanolamine) | H2O + Phosphatidylethanolamine(16:1(9Z)/18:3(9Z,12Z,15Z)) => Ethanolamine + H+ + 1-9-hexadecenoyl-2-9,12,15-octadecatrienoyl-sn-glycerol-3-phosphate | cytosol | - | g8138_t1 | -
PLA2PC_EPA_MYRS_c: Phospholipase A2 (20:5(5Z,8Z,11Z,14Z,17Z)/14:0) (phosphatidylcholine) | H2O + Phosphatidylcholine(20:5(5Z,8Z,11Z,14Z,17Z)/14:0) => 1-20:5(5Z,8Z,11Z,14Z,17Z)-2-lysophosphatidylcholine + H+ + Tetradecanoate (C14:0) | cytosol | - | g11501_t1 or g2106_t1 or g6942_t1 | -
PLA2PC_HDE_MYRS_c: Phospholipase A2 (16:1(9Z)/14:0) (phosphatidylcholine) | H2O + Phosphatidylcholine(16:1(9Z)/14:0) => 1-16:1(9Z)-2-lysophosphatidylcholine + H+ + Tetradecanoate (C14:0) | cytosol | - | g11501_t1 or g2106_t1 or g6942_t1 | -
PLA2PC_LNA_MYRS_c: Phospholipase A2 (18:2(9Z,12Z)/14:0) (phosphatidylcholine) | Phosphatidylcholine(18:2(9Z,12Z)/14:0) + H2O => 1-18:2(9Z,12Z)-2-lysophosphatidylcholine + H+ + Tetradecanoate (C14:0) | cytosol | - | g11501_t1 or g2106_t1 or g6942_t1 | -
PLA2PC_LNA_PALM_c: Phospholipase A2 (18:2(9Z,12Z)/16:0) (phosphatidylcholine) | Phosphatidylcholine(18:2(9Z,12Z)/16:0) + H2O => 1-18:2(9Z,12Z)-2-lysophosphatidylcholine + H+ + Hexadecanoate (C16:0) | cytosol | - | g11501_t1 or g2106_t1 or g6942_t1 | -
PLA2PC_LNA_HDE_c: Phospholipase A2 (18:2(9Z,12Z)/16:1(9Z)) (phosphatidylcholine) | Phosphatidylcholine(18:2(9Z,12Z)/16:1(9Z)) + H2O => 1-18:2(9Z,12Z)-2-lysophosphatidylcholine + H+ + (9Z)-hexadecenoate | cytosol | - | g11501_t1 or g2106_t1 or g6942_t1 | -
PLA2PC_LNA_STC_c: Phospholipase A2 (18:2(9Z,12Z)/18:0) (phosphatidylcholine) | Phosphatidylcholine(18:2(9Z,12Z)/18:0) + H2O => 1-18:2(9Z,12Z)-2-lysophosphatidylcholine + H+ + Octadecanoate (C18:0) | cytosol | - | g11501_t1 or g2106_t1 or g6942_t1 | -
PLA2PC_LNA_OLE_c: Phospholipase A2 (18:2(9Z,12Z)/18:1(9Z)) (phosphatidylcholine) | H2O + Phosphatidylcholine(18:2(9Z,12Z)/18:1(9Z)) => 1-18:2(9Z,12Z)-2-lysophosphatidylcholine + H+ + (9Z)-octadecenoic acid (C18:1) | cytosol | - | g11501_t1 or g2106_t1 or g6942_t1 | -
PLA2PC_LNA_DHA_c: Phospholipase A2 (18:2(9Z,12Z)/22:6(4Z,7Z,10Z,13Z,16Z,19Z)) (phosphatidylcholine) | Phosphatidylcholine(18:2(9Z,12Z)/22:6(4Z,7Z,10Z,13Z,16Z,19Z)) + H2O => 1-18:2(9Z,12Z)-2-lysophosphatidylcholine + (4Z,7Z,10Z,13Z,16Z,19Z)-docosahexaenoate + H+ | cytosol | - | g11501_t1 or g2106_t1 or g6942_t1 | -
PLA2PC_LNA_ALNA_c: Phospholipase A2 (18:2(9Z,12Z)/18:3(9Z,12Z,15Z)) (phosphatidylcholine) | H2O + Phosphatidylcholine(18:2(9Z,12Z)/18:3(9Z,12Z,15Z)) => 1-18:2(9Z,12Z)-2-lysophosphatidylcholine + H+ + (9Z,12Z,15Z)-octadecatrienoic acid | cytosol | - | g11501_t1 or g2106_t1 or g6942_t1 | -
PLA2PC_LNA_ARA_c: Phospholipase A2 (18:2(9Z,12Z)/20:4(5Z,8Z,11Z,14Z)) (phosphatidylcholine) | Phosphatidylcholine(18:2(9Z,12Z)/20:4(5Z,8Z,11Z,14Z)) + H2O => 1-18:2(9Z,12Z)-2-lysophosphatidylcholine + (5Z,8Z,11Z,14Z)-eicosatetraenoic acid + H+ | cytosol | - | g11501_t1 or g2106_t1 or g6942_t1 | -
PLA2PE_STC_MYRS_c: Phospholipase A2 (18:0/14:0) (phosphatidylethanolamine) | Phosphatidylethanolamine(18:0/14:0) + H2O => 1-Acyl-sn-glycero-3-phosphoethanolamine (18:0) + H+ + Tetradecanoate (C14:0) | cytosol | - | g11501_t1 or g2106_t1 or g6942_t1 | -
PLA2PE_STC_PALM_c: Phospholipase A2 (18:0/16:0) (phosphatidylethanolamine) | Phosphatidylethanolamine(18:0/16:0) + H2O => 1-Acyl-sn-glycero-3-phosphoethanolamine (18:0) + H+ + Hexadecanoate (C16:0) | cytosol | - | g11501_t1 or g2106_t1 or g6942_t1 | -
PLA2PE_STC_HDE_c: Phospholipase A2 (18:0/16:1(9Z)) (phosphatidylethanolamine) | H2O + Phosphatidylethanolamine(18:0/16:1(9Z)) => 1-Acyl-sn-glycero-3-phosphoethanolamine (18:0) + H+ + (9Z)-hexadecenoate | cytosol | - | g11501_t1 or g2106_t1 or g6942_t1 | -
PLA2PE_STC_STC_c: Phospholipase A2 (18:0/18:0) (phosphatidylethanolamine) | Phosphatidylethanolamine (dioctadecanoyl, n-C18:0) + H2O => 1-Acyl-sn-glycero-3-phosphoethanolamine (18:0) + H+ + Octadecanoate (C18:0) | cytosol | - | g11501_t1 or g2106_t1 or g6942_t1 | -
PLA2PE_STC_OLE_c: Phospholipase A2 (18:0/18:1(9Z)) (phosphatidylethanolamine) | Phosphatidylethanolamine (18:0/18:1(9Z)) + H2O => 1-Acyl-sn-glycero-3-phosphoethanolamine (18:0) + H+ + (9Z)-octadecenoic acid (C18:1) | cytosol | - | g11501_t1 or g2106_t1 or g6942_t1 | -
PLA2PE_STC_EPA_c: Phospholipase A2 (18:0/20:5(5Z,8Z,11Z,14Z,17Z)) (phosphatidylethanolamine) | Phosphatidylethanolamine(18:0/20:5(5Z,8Z,11Z,14Z,17Z)) + H2O => 1-Acyl-sn-glycero-3-phosphoethanolamine (18:0) + H+ + (5Z,8Z,11Z,14Z,17Z)-eicosapentaenoic acid | cytosol | - | g11501_t1 or g2106_t1 or g6942_t1 | -
PLA2PE_STC_DHA_c: Phospholipase A2 (18:0/22:6(4Z,7Z,10Z,13Z,16Z,19Z)) (phosphatidylethanolamine) | Phosphatidylethanolamine(18:0/22:6(4Z,7Z,10Z,13Z,16Z,19Z)) + H2O => 1-Acyl-sn-glycero-3-phosphoethanolamine (18:0) + (4Z,7Z,10Z,13Z,16Z,19Z)-docosahexaenoate + H+ | cytosol | - | g11501_t1 or g2106_t1 or g6942_t1 | -
PLA2PE_EPA_MYRS_c: Phospholipase A2 (20:5(5Z,8Z,11Z,14Z,17Z)/14:0) (phosphatidylethanolamine) | H2O + Phosphatidylethanolamine(20:5(5Z,8Z,11Z,14Z,17Z)/14:0) => 1-20:5(5Z,8Z,11Z,14Z,17Z)-2-lysophosphatidylethanolamine + H+ + Tetradecanoate (C14:0) | cytosol | - | g11501_t1 or g2106_t1 or g6942_t1 | -
PLA2PE_EPA_PALM_c: Phospholipase A2 (20:5(5Z,8Z,11Z,14Z,17Z)/16:0) (phosphatidylethanolamine) | H2O + Phosphatidylethanolamine(20:5(5Z,8Z,11Z,14Z,17Z)/16:0) => 1-20:5(5Z,8Z,11Z,14Z,17Z)-2-lysophosphatidylethanolamine + H+ + Hexadecanoate (C16:0) | cytosol | - | g11501_t1 or g2106_t1 or g6942_t1 | -
PLA2PE_EPA_HDE_c: Phospholipase A2 (20:5(5Z,8Z,11Z,14Z,17Z)/16:1(9Z)) (phosphatidylethanolamine) | H2O + Phosphatidylethanolamine(20:5(5Z,8Z,11Z,14Z,17Z)/16:1(9Z)) => 1-20:5(5Z,8Z,11Z,14Z,17Z)-2-lysophosphatidylethanolamine + H+ + (9Z)-hexadecenoate | cytosol | - | g11501_t1 or g2106_t1 or g6942_t1 | -
PLA2PE_EPA_STC_c: Phospholipase A2 (20:5(5Z,8Z,11Z,14Z,17Z)/18:0) (phosphatidylethanolamine) | H2O + Phosphatidylethanolamine(20:5(5Z,8Z,11Z,14Z,17Z)/18:0) => 1-20:5(5Z,8Z,11Z,14Z,17Z)-2-lysophosphatidylethanolamine + H+ + Octadecanoate (C18:0) | cytosol | - | g11501_t1 or g2106_t1 or g6942_t1 | -
PLA2PE_EPA_OLE_c: Phospholipase A2 (20:5(5Z,8Z,11Z,14Z,17Z)/18:1(9Z)) (phosphatidylethanolamine) | H2O + Phosphatidylethanolamine(20:5(5Z,8Z,11Z,14Z,17Z)/18:1(9Z)) => 1-20:5(5Z,8Z,11Z,14Z,17Z)-2-lysophosphatidylethanolamine + H+ + (9Z)-octadecenoic acid (C18:1) | cytosol | - | g11501_t1 or g2106_t1 or g6942_t1 | -
PLA2PE_EPA_DHA_c: Phospholipase A2 (20:5(5Z,8Z,11Z,14Z,17Z)/22:6(4Z,7Z,10Z,13Z,16Z,19Z)) (phosphatidylethanolamine) | H2O + Phosphatidylethanolamine(20:5(5Z,8Z,11Z,14Z,17Z)/22:6(4Z,7Z,10Z,13Z,16Z,19Z)) => 1-20:5(5Z,8Z,11Z,14Z,17Z)-2-lysophosphatidylethanolamine + (4Z,7Z,10Z,13Z,16Z,19Z)-docosahexaenoate + H+ | cytosol | - | g11501_t1 or g2106_t1 or g6942_t1 | -
PLA2PE_STC_LNA_c: Phospholipase A2 (18:0/18:2(9Z,12Z)) (phosphatidylethanolamine) | Phosphatidylethanolamine(18:0/18:2(9Z,12Z)) + H2O => 1-Acyl-sn-glycero-3-phosphoethanolamine (18:0) + H+ + (9Z,12Z)-octadecadienoate | cytosol | - | g11501_t1 or g2106_t1 or g6942_t1 | -
PLA2PE_EPA_LNA_c: Phospholipase A2 (20:5(5Z,8Z,11Z,14Z,17Z)/18:2(9Z,12Z)) (phosphatidylethanolamine) | H2O + Phosphatidylethanolamine(20:5(5Z,8Z,11Z,14Z,17Z)/18:2(9Z,12Z)) => 1-20:5(5Z,8Z,11Z,14Z,17Z)-2-lysophosphatidylethanolamine + H+ + (9Z,12Z)-octadecadienoate | cytosol | - | g11501_t1 or g2106_t1 or g6942_t1 | -
PLA2PE_STC_ARA_c: Phospholipase A2 (18:0/20:4(5Z,8Z,11Z,14Z)) (phosphatidylethanolamine) | Phosphatidylethanolamine(18:0/20:4(5Z,8Z,11Z,14Z)) + H2O => 1-Acyl-sn-glycero-3-phosphoethanolamine (18:0) + (5Z,8Z,11Z,14Z)-eicosatetraenoic acid + H+ | cytosol | - | g11501_t1 or g2106_t1 or g6942_t1 | -
PLA2PE_EPA_ARA_c: Phospholipase A2 (20:5(5Z,8Z,11Z,14Z,17Z)/20:4(5Z,8Z,11Z,14Z)) (phosphatidylethanolamine) | H2O + Phosphatidylethanolamine(20:5(5Z,8Z,11Z,14Z,17Z)/20:4(5Z,8Z,11Z,14Z)) => 1-20:5(5Z,8Z,11Z,14Z,17Z)-2-lysophosphatidylethanolamine + (5Z,8Z,11Z,14Z)-eicosatetraenoic acid + H+ | cytosol | - | g11501_t1 or g2106_t1 or g6942_t1 | -
PLA2PE_STC_GLNA_c: Phospholipase A2 (18:0/18:3(6Z,9Z,12Z)) (phosphatidylethanolamine) | Phosphatidylethanolamine(18:0/18:3(6Z,9Z,12Z)) + H2O => 1-Acyl-sn-glycero-3-phosphoethanolamine (18:0) + H+ + (6Z,9Z,12Z)-octadecatrienoic acid | cytosol | - | g11501_t1 or g2106_t1 or g6942_t1 | -
PLA2PE_EPA_GLNA_c: Phospholipase A2 (20:5(5Z,8Z,11Z,14Z,17Z)/18:3(6Z,9Z,12Z)) (phosphatidylethanolamine) | H2O + Phosphatidylethanolamine(20:5(5Z,8Z,11Z,14Z,17Z)/18:3(6Z,9Z,12Z)) => 1-20:5(5Z,8Z,11Z,14Z,17Z)-2-lysophosphatidylethanolamine + H+ + (6Z,9Z,12Z)-octadecatrienoic acid | cytosol | - | g11501_t1 or g2106_t1 or g6942_t1 | -
PLA2PE_STC_ALNA_c: Phospholipase A2 (18:0/18:3(9Z,12Z,15Z)) (phosphatidylethanolamine) | Phosphatidylethanolamine(18:0/18:3(9Z,12Z,15Z)) + H2O => 1-Acyl-sn-glycero-3-phosphoethanolamine (18:0) + H+ + (9Z,12Z,15Z)-octadecatrienoic acid | cytosol | - | g11501_t1 or g2106_t1 or g6942_t1 | -
PLA2PE_EPA_ALNA_c: Phospholipase A2 (20:5(5Z,8Z,11Z,14Z,17Z)/18:3(9Z,12Z,15Z)) (phosphatidylethanolamine) | H2O + Phosphatidylethanolamine(20:5(5Z,8Z,11Z,14Z,17Z)/18:3(9Z,12Z,15Z)) => 1-20:5(5Z,8Z,11Z,14Z,17Z)-2-lysophosphatidylethanolamine + H+ + (9Z,12Z,15Z)-octadecatrienoic acid | cytosol | - | g11501_t1 or g2106_t1 or g6942_t1 | -
PLA2PC_MYRS_EPA_c: Phospholipase A2 (14:0/20:5(5Z,8Z,11Z,14Z,17Z)) (phosphatidylcholine) | H2O + Phosphatidylcholine(14:0/20:5(5Z,8Z,11Z,14Z,17Z)) => 1-14:0-2-lysophosphatidylcholine + H+ + (5Z,8Z,11Z,14Z,17Z)-eicosapentaenoic acid | cytosol | - | g11501_t1 or g2106_t1 or g6942_t1 | -
PLA2PC_PALM_EPA_c: Phospholipase A2 (16:0/20:5(5Z,8Z,11Z,14Z,17Z)) (phosphatidylcholine) | H2O + Phosphatidylcholine(16:0/20:5(5Z,8Z,11Z,14Z,17Z)) => 1-16:0-2-lysophosphatidylcholine + H+ + (5Z,8Z,11Z,14Z,17Z)-eicosapentaenoic acid | cytosol | - | g11501_t1 or g2106_t1 or g6942_t1 | -
PLA2PC_STC_EPA_c: Phospholipase A2 (18:0/20:5(5Z,8Z,11Z,14Z,17Z)) (phosphatidylcholine) | H2O + Phosphatidylcholine(18:0/20:5(5Z,8Z,11Z,14Z,17Z)) => 1-18:0-2-lysophosphatidylcholine + H+ + (5Z,8Z,11Z,14Z,17Z)-eicosapentaenoic acid | cytosol | - | g11501_t1 or g2106_t1 or g6942_t1 | -
PLA2PC_OLE_EPA_c: Phospholipase A2 (18:1(9Z)/20:5(5Z,8Z,11Z,14Z,17Z)) (phosphatidylcholine) | H2O + Phosphatidylcholine(18:1(9Z)/20:5(5Z,8Z,11Z,14Z,17Z)) => 1-18:1(9Z)-2-lysophosphatidylcholine + H+ + (5Z,8Z,11Z,14Z,17Z)-eicosapentaenoic acid | cytosol | - | g11501_t1 or g2106_t1 or g6942_t1 | -
PLA2PC_DHA_EPA_c: Phospholipase A2 (22:6(4Z,7Z,10Z,13Z,16Z,19Z)/20:5(5Z,8Z,11Z,14Z,17Z)) (phosphatidylcholine) | H2O + Phosphatidylcholine(22:6(4Z,7Z,10Z,13Z,16Z,19Z)/20:5(5Z,8Z,11Z,14Z,17Z)) => 1-22:6(4Z,7Z,10Z,13Z,16Z,19Z)-2-lysophosphatidylcholine + H+ + (5Z,8Z,11Z,14Z,17Z)-eicosapentaenoic acid | cytosol | - | g11501_t1 or g2106_t1 or g6942_t1 | -
PLDPC_STC_MYRS_c: Phospholipase D (18:0/14:0) (phosphatidylcholine) | H2O + Phosphatidylcholine(18:0/14:0) => Choline + H+ + 1-octadecanoyl-2-tetradecanoyl-sn-glycerol-3-phosphate | cytosol | - | g8138_t1 | -
PLDPC_STC_PALM_c: Phospholipase D (18:0/16:0) (phosphatidylcholine) | H2O + Phosphatidylcholine(18:0/16:0) => Choline + H+ + 1-octadecanoyl-2-hexadecanoyl-sn-glycerol-3-phosphate | cytosol | - | g8138_t1 | -
PLDPC_MYRS_MYRS_c: Phospholipase D (14:0/14:0) (phosphatidylcholine) | H2O + Phosphatidylcholine(14:0/14:0) => Choline + H+ + 1,2-ditetradecanoyl-sn-glycerol 3-phosphate | cytosol | - | g8138_t1 | -
PLDPC_STC_STC_c: Phospholipase D (18:0/18:0) (phosphatidylcholine) | H2O + Phosphatidylcholine(18:0/18:0) => Choline + H+ + 1,2-dioctadecanoyl-sn-glycerol 3-phosphate | cytosol | - | g8138_t1 | -
PLDPC_STC_OLE_c: Phospholipase D (18:0/18:1(9Z)) (phosphatidylcholine) | H2O + Phosphatidylcholine(18:0/18:1(9Z)) => Choline + H+ + 1-octadecanoyl,2-(9Z)-octadecenoyl-sn-glycerol 3-phosphate | cytosol | - | g8138_t1 | -
PLDPC_STC_EPA_c: Phospholipase D (18:0/20:5(5Z,8Z,11Z,14Z,17Z)) (phosphatidylcholine) | H2O + Phosphatidylcholine(18:0/20:5(5Z,8Z,11Z,14Z,17Z)) => Choline + H+ + 1-octadecanoyl-2-5,8,11,14,17-eicosapentaenoyl-sn-glycerol-3-phosphate | cytosol | - | g8138_t1 | -
PLDPC_STC_DHA_c: Phospholipase D (18:0/22:6(4Z,7Z,10Z,13Z,16Z,19Z)) (phosphatidylcholine) | H2O + Phosphatidylcholine(18:0/22:6(4Z,7Z,10Z,13Z,16Z,19Z)) => Choline + H+ + 1-octadecanoyl-2-4,7,10,13,16,19-docosahexaenoyl-sn-glycerol-3-phosphate | cytosol | - | g8138_t1 | -
PLDPC_MYRS_STC_c: Phospholipase D (14:0/18:0) (phosphatidylcholine) | H2O + Phosphatidylcholine(14:0/18:0) => Choline + H+ + 1-tetradecanoyl-2-octadecanoyl-sn-glycerol-3-phosphate | cytosol | - | g8138_t1 | -
PLDPC_MYRS_OLE_c: Phospholipase D (14:0/18:1(9Z)) (phosphatidylcholine) | H2O + Phosphatidylcholine(14:0/18:1(9Z)) => Choline + H+ + 1-tetradecanoyl-2-9-octadecenoyl-sn-glycerol-3-phosphate | cytosol | - | g8138_t1 | -
PLDPC_MYRS_EPA_c: Phospholipase D (14:0/20:5(5Z,8Z,11Z,14Z,17Z)) (phosphatidylcholine) | H2O + Phosphatidylcholine(14:0/20:5(5Z,8Z,11Z,14Z,17Z)) => Choline + H+ + 1-tetradecanoyl-2-5,8,11,14,17-eicosapentaenoyl-sn-glycerol-3-phosphate | cytosol | - | g8138_t1 | -
PLDPC_MYRS_DHA_c: Phospholipase D (14:0/22:6(4Z,7Z,10Z,13Z,16Z,19Z)) (phosphatidylcholine) | H2O + Phosphatidylcholine(14:0/22:6(4Z,7Z,10Z,13Z,16Z,19Z)) => Choline + H+ + 1-tetradecanoyl-2-4,7,10,13,16,19-docosahexaenoyl-sn-glycerol-3-phosphate | cytosol | - | g8138_t1 | -
PLDPC_PALM_MYRS_c: Phospholipase D (16:0/14:0) (phosphatidylcholine) | H2O + Phosphatidylcholine(16:0/14:0) => Choline + H+ + 1-hexadecanoyl-2-tetradecanoyl-sn-glycerol-3-phosphate | cytosol | - | g8138_t1 | -
PLDPC_PALM_HDE_c: Phospholipase D (16:0/16:1(9Z)) (phosphatidylcholine) | H2O + Phosphatidylcholine(16:0/16:1(9Z)) => Choline + H+ + 1-hexadecanoyl-2-9-hexadecenoyl-sn-glycerol-3-phosphate | cytosol | - | g8138_t1 | -
PLDPC_PALM_STC_c: Phospholipase D (16:0/18:0) (phosphatidylcholine) | H2O + Phosphatidylcholine(16:0/18:0) => Choline + H+ + 1-hexadecanoyl-2-octadecanoyl-sn-glycerol-3-phosphate | cytosol | - | g8138_t1 | -
PLDPC_PALM_OLE_c: Phospholipase D (16:0/18:1(9Z)) (phosphatidylcholine) | H2O + Phosphatidylcholine(16:0/18:1(9Z)) => Choline + H+ + 1-hexadecanoyl,2-(9Z)-octadecenoyl-sn-glycerol 3-phosphate | cytosol | - | g8138_t1 | -
PLDPC_PALM_EPA_c: Phospholipase D (16:0/20:5(5Z,8Z,11Z,14Z,17Z)) (phosphatidylcholine) | H2O + Phosphatidylcholine(16:0/20:5(5Z,8Z,11Z,14Z,17Z)) => Choline + H+ + 1-hexadecanoyl-2-5,8,11,14,17-eicosapentaenoyl-sn-glycerol-3-phosphate | cytosol | - | g8138_t1 | -
PLDPC_PALM_DHA_c: Phospholipase D (16:0/22:6(4Z,7Z,10Z,13Z,16Z,19Z)) (phosphatidylcholine) | H2O + Phosphatidylcholine(16:0/22:6(4Z,7Z,10Z,13Z,16Z,19Z)) => Choline + H+ + 1-hexadecanoyl-2-4,7,10,13,16,19-docosahexaenoyl-sn-glycerol-3-phosphate | cytosol | - | g8138_t1 | -
PLDPC_MYRS_LNA_c: Phospholipase D (14:0/18:2(9Z,12Z)) (phosphatidylcholine) | H2O + Phosphatidylcholine(14:0/18:2(9Z,12Z)) => 1-tetradecanoyl-2-9,12-octadecadienoyl-sn-glycerol-3-phosphate + Choline + H+ | cytosol | - | g8138_t1 | -
PLDPC_PALM_LNA_c: Phospholipase D (16:0/18:2(9Z,12Z)) (phosphatidylcholine) | H2O + Phosphatidylcholine(16:0/18:2(9Z,12Z)) => 1-hexadecanoyl-2-9,12-octadecadienoyl-sn-glycerol-3-phosphate + Choline + H+ | cytosol | - | g8138_t1 | -
PLDPC_STC_LNA_c: Phospholipase D (18:0/18:2(9Z,12Z)) (phosphatidylcholine) | H2O + Phosphatidylcholine(18:0/18:2(9Z,12Z)) => 1-octadecanoyl-2-9,12-octadecadienoyl-sn-glycerol-3-phosphate + Choline + H+ | cytosol | - | g8138_t1 | -
PLDPC_STC_GLNA_c: Phospholipase D (18:0/18:3(6Z,9Z,12Z)) (phosphatidylcholine) | H2O + Phosphatidylcholine(18:0/18:3(6Z,9Z,12Z)) => 1-octadecanoyl-2-6,9,12-octadecatrienoyl-sn-glycerol-3-phosphate + Choline + H+ | cytosol | - | g8138_t1 | -
PLDPC_LNA_GLNA_c: Phospholipase D (18:2(9Z,12Z)/18:3(6Z,9Z,12Z)) (phosphatidylcholine) | H2O + Phosphatidylcholine(18:2(9Z,12Z)/18:3(6Z,9Z,12Z)) => 1-9,12-octadecadienoyl-2-6,9,12-octadecatrienoyl-sn-glycerol-3-phosphate + Choline + H+ | cytosol | - | g8138_t1 | -
PLDPC_OLE_GLNA_c: Phospholipase D (18:1(9Z)/18:3(6Z,9Z,12Z)) (phosphatidylcholine) | H2O + Phosphatidylcholine(18:1(9Z)/18:3(6Z,9Z,12Z)) => 1-9-octadecenoyl-2-6,9,12-octadecatrienoyl-sn-glycerol-3-phosphate + Choline + H+ | cytosol | - | g8138_t1 | -
PLDPC_DHA_GLNA_c: Phospholipase D (22:6(4Z,7Z,10Z,13Z,16Z,19Z)/18:3(6Z,9Z,12Z)) (phosphatidylcholine) | H2O + Phosphatidylcholine(22:6(4Z,7Z,10Z,13Z,16Z,19Z)/18:3(6Z,9Z,12Z)) => 1-4,7,10,13,16,19-docosahexaenoyl-2-6,9,12-octadecatrienoyl-sn-glycerol-3-phosphate + Choline + H+ | cytosol | - | g8138_t1 | -
PLDPC_MYRS_ALNA_c: Phospholipase D (14:0/18:3(9Z,12Z,15Z)) (phosphatidylcholine) | H2O + Phosphatidylcholine(14:0/18:3(9Z,12Z,15Z)) => 1-tetradecanoyl-2-9,12,15-octadecatrienoyl-sn-glycerol-3-phosphate + Choline + H+ | cytosol | - | g8138_t1 | -
PLDPC_LNA_MYRS_c: Phospholipase D (18:2(9Z,12Z)/14:0) (phosphatidylcholine) | H2O + Phosphatidylcholine(18:2(9Z,12Z)/14:0) => 1-9,12-octadecadienoyl-2-tetradecanoyl-sn-glycerol-3-phosphate + Choline + H+ | cytosol | - | g8138_t1 | -
PLDPC_LNA_PALM_c: Phospholipase D (18:2(9Z,12Z)/16:0) (phosphatidylcholine) | H2O + Phosphatidylcholine(18:2(9Z,12Z)/16:0) => 1-9,12-octadecadienoyl-2-hexadecanoyl-sn-glycerol-3-phosphate + Choline + H+ | cytosol | - | g8138_t1 | -
PLDPC_LNA_HDE_c: Phospholipase D (18:2(9Z,12Z)/16:1(9Z)) (phosphatidylcholine) | H2O + Phosphatidylcholine(18:2(9Z,12Z)/16:1(9Z)) => 1-9,12-octadecadienoyl-2-9-hexadecenoyl-sn-glycerol-3-phosphate + Choline + H+ | cytosol | - | g8138_t1 | -
PLDPC_LNA_STC_c: Phospholipase D (18:2(9Z,12Z)/18:0) (phosphatidylcholine) | H2O + Phosphatidylcholine(18:2(9Z,12Z)/18:0) => 1-9,12-octadecadienoyl-2-octadecanoyl-sn-glycerol-3-phosphate + Choline + H+ | cytosol | - | g8138_t1 | -
PLDPC_PALM_ALNA_c: Phospholipase D (16:0/18:3(9Z,12Z,15Z)) (phosphatidylcholine) | H2O + Phosphatidylcholine(16:0/18:3(9Z,12Z,15Z)) => 1-hexadecanoyl-2-9,12,15-octadecatrienoyl-sn-glycerol-3-phosphate + Choline + H+ | cytosol | - | g8138_t1 | -
PLDPC_STC_ALNA_c: Phospholipase D (18:0/18:3(9Z,12Z,15Z)) (phosphatidylcholine) | H2O + Phosphatidylcholine(18:0/18:3(9Z,12Z,15Z)) => 1-octadecanoyl-2-9,12,15-octadecatrienoyl-sn-glycerol-3-phosphate + Choline + H+ | cytosol | - | g8138_t1 | -
PLDPC_LNA_OLE_c: Phospholipase D (18:2(9Z,12Z)/18:1(9Z)) (phosphatidylcholine) | H2O + Phosphatidylcholine(18:2(9Z,12Z)/18:1(9Z)) => 1-9,12-octadecadienoyl-2-9-octadecenoyl-sn-glycerol-3-phosphate + Choline + H+ | cytosol | - | g8138_t1 | -
PLDPC_LNA_ALNA_c: Phospholipase D (18:2(9Z,12Z)/18:3(9Z,12Z,15Z)) (phosphatidylcholine) | H2O + Phosphatidylcholine(18:2(9Z,12Z)/18:3(9Z,12Z,15Z)) => 1-9,12-octadecadienoyl-2-9,12,15-octadecatrienoyl-sn-glycerol-3-phosphate + Choline + H+ | cytosol | - | g8138_t1 | -
PLDPC_OLE_ALNA_c: Phospholipase D (18:1(9Z)/18:3(9Z,12Z,15Z)) (phosphatidylcholine) | H2O + Phosphatidylcholine(18:1(9Z)/18:3(9Z,12Z,15Z)) => 1-9-octadecenoyl-2-9,12,15-octadecatrienoyl-sn-glycerol-3-phosphate + Choline + H+ | cytosol | - | g8138_t1 | -
PLDPC_DHA_ALNA_c: Phospholipase D (22:6(4Z,7Z,10Z,13Z,16Z,19Z)/18:3(9Z,12Z,15Z)) (phosphatidylcholine) | H2O + Phosphatidylcholine(22:6(4Z,7Z,10Z,13Z,16Z,19Z)/18:3(9Z,12Z,15Z)) => 1-4,7,10,13,16,19-docosahexaenoyl-2-9,12,15-octadecatrienoyl-sn-glycerol-3-phosphate + Choline + H+ | cytosol | - | g8138_t1 | -
PLDPC_MYRS_ARA_c: Phospholipase D (14:0/20:4(5Z,8Z,11Z,14Z)) (phosphatidylcholine) | H2O + Phosphatidylcholine(14:0/20:4(5Z,8Z,11Z,14Z)) => 1-tetradecanoyl-2-5,8,11,14-eicosatetraenoyl-sn-glycerol-3-phosphate + Choline + H+ | cytosol | - | g8138_t1 | -
PLDPC_PALM_ARA_c: Phospholipase D (16:0/20:4(5Z,8Z,11Z,14Z)) (phosphatidylcholine) | H2O + Phosphatidylcholine(16:0/20:4(5Z,8Z,11Z,14Z)) => 1-hexadecanoyl-2-5,8,11,14-eicosatetraenoyl-sn-glycerol-3-phosphate + Choline + H+ | cytosol | - | g8138_t1 | -
PLDPC_OLE_LNA_c: Phospholipase D (18:1(9Z)/18:2(9Z,12Z)) (phosphatidylcholine) | H2O + Phosphatidylcholine(18:1(9Z)/18:2(9Z,12Z)) => 1-9-octadecenoyl-2-9,12-octadecadienoyl-sn-glycerol-3-phosphate + Choline + H+ | cytosol | - | g8138_t1 | -
PLDPC_LNA_EPA_c: Phospholipase D (18:2(9Z,12Z)/20:5(5Z,8Z,11Z,14Z,17Z)) (phosphatidylcholine) | H2O + Phosphatidylcholine(18:2(9Z,12Z)/20:5(5Z,8Z,11Z,14Z,17Z)) => 1-9,12-octadecadienoyl-2-5,8,11,14,17-eicosapentaenoyl-sn-glycerol-3-phosphate + Choline + H+ | cytosol | - | g8138_t1 | -
PLDPC_LNA_DHA_c: Phospholipase D (18:2(9Z,12Z)/22:6(4Z,7Z,10Z,13Z,16Z,19Z)) (phosphatidylcholine) | H2O + Phosphatidylcholine(18:2(9Z,12Z)/22:6(4Z,7Z,10Z,13Z,16Z,19Z)) => 1-9,12-octadecadienoyl-2-4,7,10,13,16,19-docosahexaenoyl-sn-glycerol-3-phosphate + Choline + H+ | cytosol | - | g8138_t1 | -
PLDPC_DHA_LNA_c: Phospholipase D (22:6(4Z,7Z,10Z,13Z,16Z,19Z)/18:2(9Z,12Z)) (phosphatidylcholine) | H2O + Phosphatidylcholine(22:6(4Z,7Z,10Z,13Z,16Z,19Z)/18:2(9Z,12Z)) => 1-4,7,10,13,16,19-docosahexaenoyl-2-9,12-octadecadienoyl-sn-glycerol-3-phosphate + Choline + H+ | cytosol | - | g8138_t1 | -
PLDPC_STC_ARA_c: Phospholipase D (18:0/20:4(5Z,8Z,11Z,14Z)) (phosphatidylcholine) | H2O + Phosphatidylcholine(18:0/20:4(5Z,8Z,11Z,14Z)) => 1-octadecanoyl-2-5,8,11,14-eicosatetraenoyl-sn-glycerol-3-phosphate + Choline + H+ | cytosol | - | g8138_t1 | -
PLDPC_MYRS_GLNA_c: Phospholipase D (14:0/18:3(6Z,9Z,12Z)) (phosphatidylcholine) | H2O + Phosphatidylcholine(14:0/18:3(6Z,9Z,12Z)) => 1-tetradecanoyl-2-6,9,12-octadecatrienoyl-sn-glycerol-3-phosphate + Choline + H+ | cytosol | - | g8138_t1 | -
PLDPC_PALM_GLNA_c: Phospholipase D (16:0/18:3(6Z,9Z,12Z)) (phosphatidylcholine) | H2O + Phosphatidylcholine(16:0/18:3(6Z,9Z,12Z)) => 1-hexadecanoyl-2-6,9,12-octadecatrienoyl-sn-glycerol-3-phosphate + Choline + H+ | cytosol | - | g8138_t1 | -
PLDPC_LNA_ARA_c: Phospholipase D (18:2(9Z,12Z)/20:4(5Z,8Z,11Z,14Z)) (phosphatidylcholine) | H2O + Phosphatidylcholine(18:2(9Z,12Z)/20:4(5Z,8Z,11Z,14Z)) => 1-9,12-octadecadienoyl-2-5,8,11,14-eicosatetraenoyl-sn-glycerol-3-phosphate + Choline + H+ | cytosol | - | g8138_t1 | -
PLDPC_OLE_ARA_c: Phospholipase D (18:1(9Z)/20:4(5Z,8Z,11Z,14Z)) (phosphatidylcholine) | H2O + Phosphatidylcholine(18:1(9Z)/20:4(5Z,8Z,11Z,14Z)) => 1-9-octadecenoyl-2-5,8,11,14-eicosatetraenoyl-sn-glycerol-3-phosphate + Choline + H+ | cytosol | - | g8138_t1 | -
PLDPC_DHA_ARA_c: Phospholipase D (22:6(4Z,7Z,10Z,13Z,16Z,19Z)/20:4(5Z,8Z,11Z,14Z)) (phosphatidylcholine) | H2O + Phosphatidylcholine(22:6(4Z,7Z,10Z,13Z,16Z,19Z)/20:4(5Z,8Z,11Z,14Z)) => 1-4,7,10,13,16,19-docosahexaenoyl-2-5,8,11,14-eicosatetraenoyl-sn-glycerol-3-phosphate + Choline + H+ | cytosol | - | g8138_t1 | -
PLDPE_MYRS_MYRS_c: Phospholipase D (14:0/14:0) (phosphatidylethanolamine) | H2O + Phosphatidylethanolamine (ditetradecanoyl, n-C14:0) => Ethanolamine + H+ + 1,2-ditetradecanoyl-sn-glycerol 3-phosphate | cytosol | - | g8138_t1 | -
PLDPE_MYRS_STC_c: Phospholipase D (14:0/18:0) (phosphatidylethanolamine) | H2O + Phosphatidylethanolamine(14:0/18:0) => Ethanolamine + H+ + 1-tetradecanoyl-2-octadecanoyl-sn-glycerol-3-phosphate | cytosol | - | g8138_t1 | -
PLDPE_MYRS_OLE_c: Phospholipase D (14:0/18:1(9Z)) (phosphatidylethanolamine) | H2O + Phosphatidylethanolamine(14:0/18:1(9Z)) => Ethanolamine + H+ + 1-tetradecanoyl-2-9-octadecenoyl-sn-glycerol-3-phosphate | cytosol | - | g8138_t1 | -
PLDPE_MYRS_EPA_c: Phospholipase D (14:0/20:5(5Z,8Z,11Z,14Z,17Z)) (phosphatidylethanolamine) | H2O + Phosphatidylethanolamine(14:0/20:5(5Z,8Z,11Z,14Z,17Z)) => Ethanolamine + H+ + 1-tetradecanoyl-2-5,8,11,14,17-eicosapentaenoyl-sn-glycerol-3-phosphate | cytosol | - | g8138_t1 | -
PLDPE_MYRS_DHA_c: Phospholipase D (14:0/22:6(4Z,7Z,10Z,13Z,16Z,19Z)) (phosphatidylethanolamine) | H2O + Phosphatidylethanolamine(14:0/22:6(4Z,7Z,10Z,13Z,16Z,19Z)) => Ethanolamine + H+ + 1-tetradecanoyl-2-4,7,10,13,16,19-docosahexaenoyl-sn-glycerol-3-phosphate | cytosol | - | g8138_t1 | -
PLDPE_PALM_MYRS_c: Phospholipase D (16:0/14:0) (phosphatidylethanolamine) | H2O + Phosphatidylethanolamine(16:0/14:0) => Ethanolamine + H+ + 1-hexadecanoyl-2-tetradecanoyl-sn-glycerol-3-phosphate | cytosol | - | g8138_t1 | -
PLDPE_PALM_HDE_c: Phospholipase D (16:0/16:1(9Z)) (phosphatidylethanolamine) | H2O + Phosphatidylethanolamine(16:0/16:1(9Z)) => Ethanolamine + H+ + 1-hexadecanoyl-2-9-hexadecenoyl-sn-glycerol-3-phosphate | cytosol | - | g8138_t1 | -
PLDPE_PALM_STC_c: Phospholipase D (16:0/18:0) (phosphatidylethanolamine) | H2O + Phosphatidylethanolamine(16:0/18:0) => Ethanolamine + H+ + 1-hexadecanoyl-2-octadecanoyl-sn-glycerol-3-phosphate | cytosol | - | g8138_t1 | -
PLDPE_PALM_OLE_c: Phospholipase D (16:0/18:1(9Z)) (phosphatidylethanolamine) | H2O + Phosphatidylethanolamine(16:0/18:1(9Z)) => Ethanolamine + H+ + 1-hexadecanoyl,2-(9Z)-octadecenoyl-sn-glycerol 3-phosphate | cytosol | - | g8138_t1 | -
PLDPE_PALM_EPA_c: Phospholipase D (16:0/20:5(5Z,8Z,11Z,14Z,17Z)) (phosphatidylethanolamine) | H2O + Phosphatidylethanolamine(16:0/20:5(5Z,8Z,11Z,14Z,17Z)) => Ethanolamine + H+ + 1-hexadecanoyl-2-5,8,11,14,17-eicosapentaenoyl-sn-glycerol-3-phosphate | cytosol | - | g8138_t1 | -
PLDPE_PALM_DHA_c: Phospholipase D (16:0/22:6(4Z,7Z,10Z,13Z,16Z,19Z)) (phosphatidylethanolamine) | H2O + Phosphatidylethanolamine(16:0/22:6(4Z,7Z,10Z,13Z,16Z,19Z)) => Ethanolamine + H+ + 1-hexadecanoyl-2-4,7,10,13,16,19-docosahexaenoyl-sn-glycerol-3-phosphate | cytosol | - | g8138_t1 | -
PLDPE_STC_MYRS_c: Phospholipase D (18:0/14:0) (phosphatidylethanolamine) | H2O + Phosphatidylethanolamine(18:0/14:0) => Ethanolamine + H+ + 1-octadecanoyl-2-tetradecanoyl-sn-glycerol-3-phosphate | cytosol | - | g8138_t1 | -
PLDPE_STC_PALM_c: Phospholipase D (18:0/16:0) (phosphatidylethanolamine) | H2O + Phosphatidylethanolamine(18:0/16:0) => Ethanolamine + H+ + 1-octadecanoyl-2-hexadecanoyl-sn-glycerol-3-phosphate | cytosol | - | g8138_t1 | -
PLDPE_STC_STC_c: Phospholipase D (18:0/18:0) (phosphatidylethanolamine) | H2O + Phosphatidylethanolamine (dioctadecanoyl, n-C18:0) => Ethanolamine + H+ + 1,2-dioctadecanoyl-sn-glycerol 3-phosphate | cytosol | - | g8138_t1 | -
PLDPE_STC_EPA_c: Phospholipase D (18:0/20:5(5Z,8Z,11Z,14Z,17Z)) (phosphatidylethanolamine) | H2O + Phosphatidylethanolamine(18:0/20:5(5Z,8Z,11Z,14Z,17Z)) => Ethanolamine + H+ + 1-octadecanoyl-2-5,8,11,14,17-eicosapentaenoyl-sn-glycerol-3-phosphate | cytosol | - | g8138_t1 | -
PLDPE_STC_DHA_c: Phospholipase D (18:0/22:6(4Z,7Z,10Z,13Z,16Z,19Z)) (phosphatidylethanolamine) | H2O + Phosphatidylethanolamine(18:0/22:6(4Z,7Z,10Z,13Z,16Z,19Z)) => Ethanolamine + H+ + 1-octadecanoyl-2-4,7,10,13,16,19-docosahexaenoyl-sn-glycerol-3-phosphate | cytosol | - | g8138_t1 | -
PLDPE_MYRS_LNA_c: Phospholipase D (14:0/18:2(9Z,12Z)) (phosphatidylethanolamine) | H2O + Phosphatidylethanolamine(14:0/18:2(9Z,12Z)) => Ethanolamine + H+ + 1-tetradecanoyl-2-9,12-octadecadienoyl-sn-glycerol-3-phosphate | cytosol | - | g8138_t1 | -
PLDPE_PALM_LNA_c: Phospholipase D (16:0/18:2(9Z,12Z)) (phosphatidylethanolamine) | H2O + Phosphatidylethanolamine(16:0/18:2(9Z,12Z)) => Ethanolamine + H+ + 1-hexadecanoyl-2-9,12-octadecadienoyl-sn-glycerol-3-phosphate | cytosol | - | g8138_t1 | -
PLDPE_STC_LNA_c: Phospholipase D (18:0/18:2(9Z,12Z)) (phosphatidylethanolamine) | H2O + Phosphatidylethanolamine(18:0/18:2(9Z,12Z)) => Ethanolamine + H+ + 1-octadecanoyl-2-9,12-octadecadienoyl-sn-glycerol-3-phosphate | cytosol | - | g8138_t1 | -
PLDPE_LNA_MYRS_c: Phospholipase D (18:2(9Z,12Z)/14:0) (phosphatidylethanolamine) | H2O + Phosphatidylethanolamine(18:2(9Z,12Z)/14:0) => Ethanolamine + H+ + 1-9,12-octadecadienoyl-2-tetradecanoyl-sn-glycerol-3-phosphate | cytosol | - | g8138_t1 | -
PLDPE_LNA_PALM_c: Phospholipase D (18:2(9Z,12Z)/16:0) (phosphatidylethanolamine) | H2O + Phosphatidylethanolamine(18:2(9Z,12Z)/16:0) => Ethanolamine + H+ + 1-9,12-octadecadienoyl-2-hexadecanoyl-sn-glycerol-3-phosphate | cytosol | - | g8138_t1 | -
PLDPE_LNA_HDE_c: Phospholipase D (18:2(9Z,12Z)/16:1(9Z)) (phosphatidylethanolamine) | H2O + Phosphatidylethanolamine(18:2(9Z,12Z)/16:1(9Z)) => Ethanolamine + H+ + 1-9,12-octadecadienoyl-2-9-hexadecenoyl-sn-glycerol-3-phosphate | cytosol | - | g8138_t1 | -
PLDPE_LNA_STC_c: Phospholipase D (18:2(9Z,12Z)/18:0) (phosphatidylethanolamine) | H2O + Phosphatidylethanolamine(18:2(9Z,12Z)/18:0) => Ethanolamine + H+ + 1-9,12-octadecadienoyl-2-octadecanoyl-sn-glycerol-3-phosphate | cytosol | - | g8138_t1 | -
PLDPE_LNA_OLE_c: Phospholipase D (18:2(9Z,12Z)/18:1(9Z)) (phosphatidylethanolamine) | H2O + Phosphatidylethanolamine(18:2(9Z,12Z)/18:1(9Z)) => Ethanolamine + H+ + 1-9,12-octadecadienoyl-2-9-octadecenoyl-sn-glycerol-3-phosphate | cytosol | - | g8138_t1 | -
PLDPE_OLE_LNA_c: Phospholipase D (18:1(9Z)/18:2(9Z,12Z)) (phosphatidylethanolamine) | H2O + Phosphatidylethanolamine(18:1(9Z)/18:2(9Z,12Z)) => Ethanolamine + H+ + 1-9-octadecenoyl-2-9,12-octadecadienoyl-sn-glycerol-3-phosphate | cytosol | - | g8138_t1 | -
PLDPE_LNA_EPA_c: Phospholipase D (18:2(9Z,12Z)/20:5(5Z,8Z,11Z,14Z,17Z)) (phosphatidylethanolamine) | H2O + Phosphatidylethanolamine(18:2(9Z,12Z)/20:5(5Z,8Z,11Z,14Z,17Z)) => Ethanolamine + H+ + 1-9,12-octadecadienoyl-2-5,8,11,14,17-eicosapentaenoyl-sn-glycerol-3-phosphate | cytosol | - | g8138_t1 | -
PLDPE_LNA_ALNA_c: Phospholipase D (18:2(9Z,12Z)/18:3(9Z,12Z,15Z)) (phosphatidylethanolamine) | H2O + Phosphatidylethanolamine(18:2(9Z,12Z)/18:3(9Z,12Z,15Z)) => Ethanolamine + H+ + 1-9,12-octadecadienoyl-2-9,12,15-octadecatrienoyl-sn-glycerol-3-phosphate | cytosol | - | g8138_t1 | -
PLDPE_OLE_ALNA_c: Phospholipase D (18:1(9Z)/18:3(9Z,12Z,15Z)) (phosphatidylethanolamine) | H2O + Phosphatidylethanolamine(18:1(9Z)/18:3(9Z,12Z,15Z)) => Ethanolamine + H+ + 1-9-octadecenoyl-2-9,12,15-octadecatrienoyl-sn-glycerol-3-phosphate | cytosol | - | g8138_t1 | -
PLDPE_LNA_DHA_c: Phospholipase D (18:2(9Z,12Z)/22:6(4Z,7Z,10Z,13Z,16Z,19Z)) (phosphatidylethanolamine) | H2O + Phosphatidylethanolamine(18:2(9Z,12Z)/22:6(4Z,7Z,10Z,13Z,16Z,19Z)) => Ethanolamine + H+ + 1-9,12-octadecadienoyl-2-4,7,10,13,16,19-docosahexaenoyl-sn-glycerol-3-phosphate | cytosol | - | g8138_t1 | -
PLDPE_DHA_LNA_c: Phospholipase D (22:6(4Z,7Z,10Z,13Z,16Z,19Z)/18:2(9Z,12Z)) (phosphatidylethanolamine) | H2O + Phosphatidylethanolamine(22:6(4Z,7Z,10Z,13Z,16Z,19Z)/18:2(9Z,12Z)) => Ethanolamine + H+ + 1-4,7,10,13,16,19-docosahexaenoyl-2-9,12-octadecadienoyl-sn-glycerol-3-phosphate | cytosol | - | g8138_t1 | -
PLDPE_MYRS_GLNA_c: Phospholipase D (14:0/18:3(6Z,9Z,12Z)) (phosphatidylethanolamine) | H2O + Phosphatidylethanolamine(14:0/18:3(6Z,9Z,12Z)) => Ethanolamine + H+ + 1-tetradecanoyl-2-6,9,12-octadecatrienoyl-sn-glycerol-3-phosphate | cytosol | - | g8138_t1 | -
PLDPE_DHA_ALNA_c: Phospholipase D (22:6(4Z,7Z,10Z,13Z,16Z,19Z)/18:3(9Z,12Z,15Z)) (phosphatidylethanolamine) | H2O + Phosphatidylethanolamine(22:6(4Z,7Z,10Z,13Z,16Z,19Z)/18:3(9Z,12Z,15Z)) => Ethanolamine + H+ + 1-4,7,10,13,16,19-docosahexaenoyl-2-9,12,15-octadecatrienoyl-sn-glycerol-3-phosphate | cytosol | - | g8138_t1 | -
PLDPE_MYRS_ARA_c: Phospholipase D (14:0/20:4(5Z,8Z,11Z,14Z)) (phosphatidylethanolamine) | H2O + Phosphatidylethanolamine(14:0/20:4(5Z,8Z,11Z,14Z)) => Ethanolamine + H+ + 1-tetradecanoyl-2-5,8,11,14-eicosatetraenoyl-sn-glycerol-3-phosphate | cytosol | - | g8138_t1 | -
PLDPE_PALM_ARA_c: Phospholipase D (16:0/20:4(5Z,8Z,11Z,14Z)) (phosphatidylethanolamine) | H2O + Phosphatidylethanolamine(16:0/20:4(5Z,8Z,11Z,14Z)) => Ethanolamine + H+ + 1-hexadecanoyl-2-5,8,11,14-eicosatetraenoyl-sn-glycerol-3-phosphate | cytosol | - | g8138_t1 | -